UMP biosynthesis via salvage pathway in Paracoccus sigandri

Class: Pyrimidine metabolism. Proteins placed by automatic annotation (unreviewed entries).

Sub-pathway: UMP from uracil
Step 1 of 1: uracil phosphoribosyltransferase (EC 2.4.2.9). Genes: upp (D3P05_12605, A0A419A605)
  UMP + diphosphate = 5-phospho-alpha-D-ribose 1-diphosphate + uracil [RHEA:13017]
